Carbohydrate metabolism > starch metabolism > degradation > phosphorylation > dikinase regulator (ESV1)
Sorghum bicolor, MapMan bin assignment (PLAZA 5.0)

Identifier: 3.2.3.1.3
Parent bin: Carbohydrate metabolism > starch metabolism > degradation > phosphorylation

Genes assigned to this bin (1):
- Sobic.001G515600
